A KEGG organism pathway
Organism: Mus caroli (Ryukyu mouse) (Eukaryotes > Animals > Mammals > Rodents)
Genes are placed on KEGG's reference pathway by orthology. The organism may not use every step.

## Interactions and regulation (reference wiring, genes placed by orthology)
Key: -> activation, -| inhibition, => induced expression, =| repressed expression, --- binding, -+- dissociation, ..> indirect effect, -/- lost interaction, ... state change.
Ifng -> Psme1/Psme2/Psme3
Tnf -> Psme1/Psme2/Psme3
Tapbp --- 110283629 [MHC1] group (110283629 [MHC1], 110283630 [MHC1], 110283690 [MHC1], 110283724 [MHC1], 110283726 [MHC1], 110283727 [MHC1], 110283728 [MHC1], 110283729 [MHC1], 110283730 [MHC1], 110283877 [MHC1], 110287620 [MHC1], 110287649 [MHC1], 110287664 [MHC1], 110287975 [MHC1], 110288427 [MHC1], 110288489 [MHC1], 110288539 [MHC1], 110288607 [MHC1], 110288635 [MHC1], 110288692 [MHC1], 110288817 [MHC1], 110289160 [MHC1], 110312198 [MHC1], 110312199 [MHC1], 110312200 [MHC1], 110312202 [MHC1], 110312220 [MHC1], 110312221 [MHC1], 110312222 [MHC1], 110312399 [MHC1], 110312424 [MHC1], 110312557 [MHC1]); Tap1/Tap2
110283629 [MHC1] group ... 110283629 [MHC1] group
110283629 [MHC1] group -> 110296891 [KLRD1] group (110296891 [KLRD1], 110296690 [KLRC1], 110288023 [KIR3DL], 110289081 [KIR3DL])
Cd8a/Cd8b --- 110283629 [MHC1] group
Lgmn -> Cd74
Cd74 ... Cd74
Ctsb group (Ctsb, Ctsv, Ctss, 110307683 [CTSL], 110307684 [CTSL], 110308067 [CTSL], 110308230 [CTSL], 110308246 [CTSL], 110308303 [CTSL]) -> Cd74
110283646 [MHC2] group (110283646 [MHC2], 110283699 [MHC2], 110283753 [MHC2], 110284034 [MHC2], 110284178 [MHC2], 110312138 [MHC2], 110312394 [MHC2], 110312454 [MHC2], 110312600 [MHC2], 110312714 [MHC2]) -> Cd74
Cd4 --- 110283646 [MHC2] group
Ciita -> Rfx5/Rfxank/Rfxap; Creb1; Nfya/Nfyb/Nfyc
110283646 [MHC2] group ... 110283646 [MHC2] group

## Genes
Ctsb (110309044): cathepsin B isoform X1 [K01363; EC 3.4.22.1]
110307683: cathepsin R [K01365; EC 3.4.22.15]
110307684: cathepsin 7-like [K01365; EC 3.4.22.15]
Ctsv (110307838): cathepsin L2 [K01365; EC 3.4.22.15]
110308067: cathepsin J isoform X1 [K01365; EC 3.4.22.15]
110308230: cathepsin M-like [K01365; EC 3.4.22.15]
110308246: cathepsin M-like [K01365; EC 3.4.22.15]
110308303: cathepsin 7 [K01365; EC 3.4.22.15]
Ctss (110290972): cathepsin S [K01368; EC 3.4.22.27]
Lgmn (110306821): legumain [K01369; EC 3.4.22.34]
Tnf (110284110): tumor necrosis factor [K03156]
110301384: heat shock cognate 71 kDa protein [K03283]
110312581: heat shock 70 kDa protein 1A-like [K03283]
Hspa1l (110312589): heat shock 70 kDa protein 1-like [K03283]
110312667: heat shock 70 kDa protein 1A [K03283]
Hsp90ab1 (110283647): heat shock protein HSP 90-beta [K04079]
Hsp90aa1 (110307130): heat shock protein HSP 90-alpha [K04079]
110312679: LOW QUALITY PROTEIN: heat shock protein HSP 90-alpha-like [K04079]
Ifng (110303854): interferon gamma [K04687]
Tap1 (110312383): antigen peptide transporter 1 [K05653; EC 7.4.2.14]
Tap2 (110312451): antigen peptide transporter 2 [K05654; EC 7.4.2.14]
Creb1 (110285614): cyclic AMP-responsive element-binding protein 1 isoform X2 [K05870]
Cd4 (110296921): T-cell surface glycoprotein CD4 [K06454]
Cd8a (110296743): T-cell surface glycoprotein CD8 alpha chain [K06458]
Cd8b (110296888): T-cell surface glycoprotein CD8 beta chain [K06459]
Cd74 (110284732): HLA class II histocompatibility antigen gamma chain isoform X1 [K06505]
110296891: natural killer cells antigen CD94 [K06516]
110296690: NKG2-A/NKG2-B type II integral membrane protein-like isoform X1 [K06541]
Psme1 (110309123): proteasome activator complex subunit 1 [K06696]
Psme2 (110309211): proteasome activator complex subunit 2 [K06697]
Psme3 (110304999): proteasome activator complex subunit 3 isoform X1 [K06698]
110283629: H-2 class I histocompatibility antigen, TLA(B) alpha chain isoform X1 [K06751]
110283630: H-2 class I histocompatibility antigen, D-K alpha chain-like isoform X1 [K06751]
110283690: class I histocompatibility antigen, Non-RT1.A alpha-1 chain-like isoform X3 [K06751]
110283724: H-2 class I histocompatibility antigen, Q7 alpha chain-like [K06751]
110283726: HLA class I histocompatibility antigen, A-25 alpha chain-like isoform X1 [K06751]
110283727: HLA class I histocompatibility antigen, A-24 alpha chain-like isoform X1 [K06751]
110283728: HLA class I histocompatibility antigen, B-15 alpha chain-like isoform X1 [K06751]
110283729: HLA class I histocompatibility antigen, A-25 alpha chain-like isoform X1 [K06751]
110283730: HLA class I histocompatibility antigen, A-24 alpha chain-like isoform X1 [K06751]
110283877: H-2 class I histocompatibility antigen, Q10 alpha chain-like [K06751]
110287620: H-2 class I histocompatibility antigen, D-B alpha chain isoform X1 [K06751]
110287649: H-2 class I histocompatibility antigen, D-K alpha chain-like [K06751]
110287664: HLA class I histocompatibility antigen, A-25 alpha chain-like isoform X1 [K06751]
110287975: class I histocompatibility antigen, Gogo-A*0501 alpha chain-like isoform X1 [K06751]
110288427: LOW QUALITY PROTEIN: H-2 class I histocompatibility antigen, K-B alpha chain-like [K06751]
110288489: H-2 class I histocompatibility antigen, D-K alpha chain-like [K06751]
110288539: LOW QUALITY PROTEIN: H-2 class I histocompatibility antigen, Q10 alpha chain-like [K06751]
110288607: HLA class I histocompatibility antigen, A-32 alpha chain-like [K06751]
110288635: H-2 class I histocompatibility antigen, Q7 alpha chain-like isoform X1 [K06751]
110288692: H-2 class I histocompatibility antigen, Q7 alpha chain-like [K06751]
110288817: HLA class I histocompatibility antigen, A-25 alpha chain-like isoform X1 [K06751]
110289160: H-2 class I histocompatibility antigen, K-K alpha chain-like [K06751]
110312198: H-2 class I histocompatibility antigen, L-D alpha chain-like isoform X4 [K06751]
110312199: H-2 class I histocompatibility antigen, D-B alpha chain-like isoform X1 [K06751]
110312200: H-2 class I histocompatibility antigen, D-37 alpha chain [K06751]
110312202: H-2 class I histocompatibility antigen, alpha chain-like isoform X1 [K06751]
110312220: H-2 class I histocompatibility antigen, Q10 alpha chain-like [K06751]
110312221: LOW QUALITY PROTEIN: H-2 class I histocompatibility antigen, Q10 alpha chain-like [K06751]
110312222: H-2 class I histocompatibility antigen, TLA(B) alpha chain-like [K06751]
110312399: H-2 class I histocompatibility antigen, Q9 alpha chain-like [K06751]
110312424: H-2 class I histocompatibility antigen, D-B alpha chain-like isoform X2 [K06751]
110312557: H-2 class I histocompatibility antigen, Q10 alpha chain-like isoform X1 [K06751]
110283646: H-2 class II histocompatibility antigen, E-D beta chain [K06752]
110283699: H-2 class II histocompatibility antigen, E-U alpha chain [K06752]
110283753: H-2 class II histocompatibility antigen, I-E beta chain-like isoform X1 [K06752]
110284034: HLA class II histocompatibility antigen, DO beta chain [K06752]
110284178: HLA class II histocompatibility antigen, DO alpha chain isoform X2 [K06752]
110312138: LOW QUALITY PROTEIN: RLA class II histocompatibility antigen, DP alpha-1 chain [K06752]
110312394: class II histocompatibility antigen, M beta 1 chain isoform X1 [K06752]
110312454: H-2 class II histocompatibility antigen, A beta chain [K06752]
110312600: H-2 class II histocompatibility antigen, A-U alpha chain [K06752]
110312714: class II histocompatibility antigen, M alpha chain [K06752]
110288023: LOW QUALITY PROTEIN: killer cell immunoglobulin-like receptor 3DL1 [K07980]
110289081: LOW QUALITY PROTEIN: killer cell immunoglobulin-like receptor 3DL1 [K07980]
Canx (110305075): calnexin [K08054]
B2m (110310704): beta-2-microglobulin [K08055]
Pdia3 (110308106): protein disulfide-isomerase A3 [K08056; EC 5.3.4.1]
110292958: calreticulin-like isoform X1 [K08057]
Calr (110299733): calreticulin [K08057]
Tapbp (110283843): TAP binding protein (tapasin) [K08058]
Ifi30 (110299856): interferon, gamma-inducible protein 30 [K08059]
Ciita (110311564): MHC class II transactivator isoform X1 [K08060; EC 2.7.11.1]
Rfx5 (110291777): DNA-binding protein RFX5 isoform X1 [K08061]
Rfxank (110300447): regulatory factor X-associated ankyrin-containing protein [K08062]
Rfxap (110291319): regulatory factor X-associated protein [K08063]
Nfya (110312685): nuclear transcription factor Y subunit alpha isoform X1 [K08064]
Nfyb (110303123): nuclear transcription factor Y subunit beta isoform X1 [K08065]
Nfyc (110293031): nuclear transcription factor Y subunit gamma isoform X1 [K08066]
Hspa4 (110306022): heat shock 70 kDa protein 4 [K09489]
Hspa5 (110308976): endoplasmic reticulum chaperone BiP [K09490; EC 5.6.1.10]
Hspa2 (110307165): heat shock-related 70 kDa protein 2 [K26598]
Tapbpl (110295800): tapasin-related protein [K28445]

Name of this pathway: Antigen processing and presentation - Mus caroli (Ryukyu mouse)
KEGG pathway mcal04612
Class: Organismal Systems > Immune system
